Target: ERG28
Organism: Homo sapiens
Evidence: text mining, prediction, high-throughput screens or automatic expansion of pathway diagrams; not curated as such by hand
Identifier: Q9UKR5
Protein name: Ergosterol biosynthetic protein 28 homolog

Text-mined or predicted regulation:
Transcription factors without a cited paper, each regulates transcription of ERG28: CEBPA, CTCF, ESR1, FOXA1, HNF4A, TFAP2C [PAZAR, DoRothEA confidence D]; E2F1, SRF [ENCODE-proximal]